Chlamydia trachomatis IU824
===========================

Carbohydrate-active enzymes of this genome, by CAZy family (locus or protein name [GenBank protein]).
Taxonomy ID: 1260222
Lineage: cellular organisms; Bacteria; Pseudomonadati; PVC group; Chlamydiota; Chlamydiia; Chlamydiales; Chlamydiaceae; Chlamydia/Chlamydophila group; Chlamydia; Chlamydia trachomatis
Glycoside Hydrolases (GH) in 4 proteins; GlycosylTransferases (GT) in 7 proteins; Carbohydrate Esterases (CE) in 1 proteins; Carbohydrate-Binding Modules (CBM) in 4 proteins

GH77
  BN197_0881 (MalQ) [CCP27874.1]
GH171
  BN197_6131 [CCP28402.1]
GT5
  BN197_8091 (GlgA) [CCP28598.1]
GT19
  BN197_4151 (LpxB) [CCP28204.1]
GT28
  BN197_7711 (MurG) [CCP28560.1]
GT30
  BN197_2071 (GseA) [CCP27994.1]
GT35
  BN197_2481 (GlgP) [CCP28037.1]
GT119
  BN197_7701 (FtsW) [CCP28559.1]
  BN197_7361 [CCP28525.1]
CE11
  BN197_5411 (LpxC) [CCP28330.1]
CBM48+GH13
  BN197_0431 [CCP27829.1]
  BN197_8801 (GlgB) [CCP28669.1]
CBM50
  BN197_6091 [CCP28398.1]
CBM50+CBM50
  BN197_7691 (NlpD) [CCP28558.1]